Chorismate biosynthesis in Mycolicibacterium hodleri

Class: Metabolic intermediate biosynthesis. Proteins placed by automatic annotation (unreviewed entries).

Sub-pathway: chorismate from D-erythrose 4-phosphate and phosphoenolpyruvate
Step 1 of 7: 3-deoxy-7-phosphoheptulonate synthase (EC 2.5.1.54). Genes: EAH80_28795 (A0A502DUS3), D8S82_24105 (A0A544VVG0), D8S82_23480 (A0A544VVZ2)
  D-erythrose 4-phosphate + phosphoenolpyruvate + H2O = 7-phospho-2-dehydro-3-deoxy-D-arabino-heptonate + phosphate [RHEA:14717]
Step 2 of 7: 3-dehydroquinate synthase (EC 4.2.3.4). Genes: aroB (EAH80_23555, A0A502E102), aroB (D8S82_20620, A0A544VXK9)
  7-phospho-2-dehydro-3-deoxy-D-arabino-heptonate = 3-dehydroquinate + phosphate [RHEA:21968]
Step 3 of 7: 3-dehydroquinate dehydratase (EC 4.2.1.10). Genes: aroQ (EAH80_23550, A0A502E1L0), aroQ (D8S82_20615, A0A544VXF1)
  3-dehydroquinate = 3-dehydroshikimate + H2O [RHEA:21096]
Step 5 of 7: shikimate kinase (EC 2.7.1.71). Genes: aroK (EAH80_23560, A0A502E3D8), aroK (D8S82_20625, A0A544VXE8)
  shikimate + ATP = 3-phosphoshikimate + ADP + H(+) [RHEA:13121]
Step 6 of 7: 3-phosphoshikimate 1-carboxyvinyltransferase (EC 2.5.1.19). Genes: aroA (EAH80_13290, A0A502ECM3), aroA (D8S82_05380, A0A544W5X5)
  3-phosphoshikimate + phosphoenolpyruvate = 5-O-(1-carboxyvinyl)-3-phosphoshikimate + phosphate [RHEA:21256]
Step 7 of 7: chorismate synthase (EC 4.2.3.5). Genes: aroC (EAH80_23565, A0A502E585), aroC (D8S82_20630, A0A544VXG1)
  5-O-(1-carboxyvinyl)-3-phosphoshikimate = chorismate + phosphate [RHEA:21020]
